Coenzyme F0 biosynthesis in Halalkalicoccus jeotgali B3

Class: Cofactor biosynthesis. Proteins placed by automatic annotation (unreviewed entries).

Member: 7,8-didemethyl-8-hydroxy-5-deazariboflavin synthase (EC 4.3.1.32). Genes: cofG (C497_03312, D8J9G6)
  5-amino-5-(4-hydroxybenzyl)-6-(D-ribitylimino)-5,6-dihydrouracil + S-adenosyl-L-methionine = 7,8-didemethyl-8-hydroxy-5-deazariboflavin + 5'-deoxyadenosine + L-methionine + NH4(+) + H(+) [RHEA:55204]
